Organism: Prodigiosinella LS101, genome GCF_030388725.1 (Gammaproteobacteria); 6 of 8 orthologous groups of one pathway present.

- PdxB, 4-phosphoerythronate dehydrogenase (COG1052; EC 1.1.1.290): PCO85_RS00770 (WP_290181196.1, 320 aa), PCO85_RS12010 (WP_290179217.1, 330 aa), PCO85_RS19225 (WP_290183229.1, 316 aa), PCO85_RS22000 (WP_290180947.1, 328 aa)
- dxs, Deoxyxylulose-5-phosphate synthase (COG1154; EC 2.2.1.7): PCO85_RS06415 (WP_290182045.1, 620 aa)
- pdxA, 4-hydroxy-L-threonine phosphate dehydrogenase PdxA (COG1995; EC 1.1.1.262): PCO85_RS19205 (WP_290180544.1, 326 aa), PCO85_RS19590 (WP_290180596.1, 333 aa)
- pdxJ, Pyridoxine 5'-phosphate synthase PdxJ (COG0854; EC 2.6.99.2): PCO85_RS16700 (WP_290180142.1, 243 aa)
- pdxK, Pyridoxal/pyridoxine/pyridoxamine kinase (COG2240; EC 2.7.1.35): PCO85_RS12220 (WP_290179249.1, 287 aa)
- pdxH, Pyridoxine/pyridoxamine 5'-phosphate oxidase (COG0259; EC 1.4.3.5): PCO85_RS12230 (WP_290179251.1, 232 aa)
Not found in this genome: SNZ1 (COG0214), SNZ2 (COG0311)

Pathway or system: Pyridoxal phosphate biosynthesis.
